Acetyl-CoA biosynthesis in Salegentibacter flavus

Class: Metabolic intermediate biosynthesis. Proteins placed by automatic annotation (unreviewed entries).

Sub-pathway: acetyl-CoA from acetate
Step 1 of 2: acetate kinase (EC 2.7.2.1). Genes: ackA (SAMN05660413_02562, A0A1I5BVI9)
  acetate + ATP = acetyl phosphate + ADP [RHEA:11352]
Step 2 of 2: phosphate acetyltransferase (EC 2.3.1.8). Genes: SAMN05660413_02563 (A0A1I5BVB8)
  acetyl-CoA + phosphate = acetyl phosphate + CoA [RHEA:19521]
